EMBL GEMs Geodermatophilus amargosae DSM 46136: Fatty Acid Metabolism
Organism: Geodermatophilus amargosae DSM 46136
5 reactions and 2 genes.
The model file names no subsystems; reactions are grouped by the subsystem or pathway that their identifiers have in BiGG, VMH, KEGG or MetaCyc, so a group may be only a fragment of its pathway.

- H+ + Nicotinamide adenine dinucleotide phosphate - reduced + O2 + Palmitoyl-CoA (n-C16:0CoA) => 2 H2O + Hexadecenoyl-CoA (n-C16:1CoA) + Nicotinamide adenine dinucleotide phosphate in the cytosol. Palmitoyl CoA desaturase  n C160CoA   n C161CoA (EC 1.14.19.1), encoded by WP_093583054.1.
- Dodecanoate (n-C12:0) + 3 H+ + Malonyl-CoA + 2 Nicotinamide adenine dinucleotide phosphate - reduced => CO2 + Coenzyme A + H2O + 2 Nicotinamide adenine dinucleotide phosphate + Tetradecanoate (n-C14:0) in the cytosol. Fatty acid synthase  n C140 (EC 2.3.1.85), encoded by WP_093583586.1.
- H2O + Phosphatidyl 1D myo inositol => 1,2-Diacyl-sn-glycerol (dihexadecanoyl, n-C16:0) + H+ + 1D-myo-Inositol 1-phosphate in the cytosol. PLCD, no gene assigned.
- H2O + Phosphatidylethanolamine (dihexadecanoyl, n-C16:0) => 2-Acyl-sn-glycero-3-phosphoethanolamine (n-C16:0) + H+ + Hexadecanoate (n-C16:0) in the cytosol. PLIPA1E160 (EC 3.1.1.32), no gene assigned.
- H2O + Phosphatidylethanolamine (dioctadecanoyl, n-C18:0) => 2-Acyl-sn-glycero-3-phosphoethanolamine (n-C18:0) + H+ + Octadecanoate (n-C18:0) in the cytosol. PLIPA1E180 (EC 3.1.1.32), no gene assigned.

Genes: WP_093583054.1, WP_093583586.1